Organism: Homo sapiens

Components:
- HCN1 (Potassium/sodium hyperpolarization-activated cyclic nucleotide-gated channel 1, UniProt O60741)
- TMEM40 (Transmembrane protein 40, UniProt Q8WWA1)

hu.MAP: huMAP3_03570.1
Evidence: machine learning method evidence used in automatic assertion (ECO:0008004)

Complex: Predicted complex HCN1-TMEM40
Complex Portal accession: CPX-20522